Organism: Citrobacter arsenatis. Proteins placed by automatic annotation (unreviewed entries).

Sub-pathway: D-fructose 6-phosphate from N-acetylneuraminate
Step 1 of 5: N-acetylneuraminate lyase (EC 4.1.3.3). Genes: nanA (E1B03_23655, A0A4P6WSP6)
  aceneuramate = aldehydo-N-acetyl-D-mannosamine + pyruvate [RHEA:23296]
Step 2 of 5: N-acylmannosamine kinase (EC 2.7.1.60). Genes: nanK (E1B03_23640, A0A4P6WRR2)
  an N-acyl-D-mannosamine + ATP = an N-acyl-D-mannosamine 6-phosphate + ADP + H(+) [RHEA:23832]
Step 3 of 5: N-acylglucosamine-6-phosphate 2-epimerase (EC 5.1.3.9). Genes: nanE (E1B03_23645, A0A4P6WPS6), nanE (E1B03_21175, A0A4P6WUU0)
  an N-acyl-D-glucosamine 6-phosphate = an N-acyl-D-mannosamine 6-phosphate [RHEA:23932]
Step 5 of 5: glucosamine-6-phosphate deaminase (EC 3.5.99.6). Genes: nagB (E1B03_08505, A0A4P6WK31)
  alpha-D-glucosamine 6-phosphate + H2O = beta-D-fructose 6-phosphate + NH4(+) [RHEA:12172]

Pathway: N-acetylneuraminate degradation (amino-sugar metabolism) in Citrobacter arsenatis.
